Pathway: Styrene degradation - Photobacterium sp. CCB-ST2H9
KEGG pathway phot00643
Organism: Photobacterium sp. CCB-ST2H9 (Prokaryotes > Bacteria > other Gammaproteobacteria > Photobacterium)
Derived from the reference map by orthology, which does not show that the pathway is active here.
Only part of this genome's gene assignments is listed here.
Class: Metabolism > Xenobiotics biodegradation and metabolism

[Reactions]
* 4-Maleylacetoacetate <=> 4-Fumarylacetoacetate (R03181, EC 5.2.1.2). Catalysed by maleylacetoacetate isomerase: maiA (L4174_020815).
